Phytohormone action > signalling peptides > NCRP (non-cysteine-rich-peptide) category > CIF-peptide activity
Calamus simplicifolius, MapMan bin assignment (PLAZA 5.0)

Identifier: 11.10.1.4
Parent bin: Phytohormone action > signalling peptides > NCRP (non-cysteine-rich-peptide) category
Child terms with annotated genes: Phytohormone action > signalling peptides > NCRP (non-cysteine-rich-peptide) category > CIF-peptide activity > TWS-precursor polypeptide (TWS1) (1); Phytohormone action > signalling peptides > NCRP (non-cysteine-rich-peptide) category > CIF-peptide activity > CIF/TWS1-peptide receptor (GSO) (2)

Phytohormone action > signalling peptides > NCRP (non-cysteine-rich-peptide) category > CIF-peptide activity > TWS-precursor polypeptide (TWS1) (1):
CALSI_Maker00034863

Phytohormone action > signalling peptides > NCRP (non-cysteine-rich-peptide) category > CIF-peptide activity > CIF/TWS1-peptide receptor (GSO) (2):
CALSI_Maker00004430, CALSI_Maker00024915
